Pentose phosphate pathway in Aneurinibacillus terranovensis DSM 18919
Subsystem of EMBL GEMs Aneurinibacillus terranovensis DSM 18919, a genome-scale metabolic model of Aneurinibacillus terranovensis DSM 18919. It holds 12 reactions and 11 genes.
The model file names no subsystems; reactions are grouped by the subsystem or pathway that their identifiers have in BiGG, VMH, KEGG or MetaCyc, so a group may be only a fragment of its pathway.

reaction | equation | compartment | EC | gene rule | PMID
2-dehydro-3-deoxy-phosphogluconate aldolase | 2-Dehydro-3-deoxy-D-gluconate 6-phosphate -> Glyceraldehyde 3-phosphate + Pyruvate | cytosol | 4.1.2.55 | WP_027416736.1 | -
Transaldolase | Glyceraldehyde 3-phosphate + Sedoheptulose 7-phosphate <-> D-Erythrose 4-phosphate + D-Fructose 6-phosphate | cytosol | 2.2.1.2 | WP_027415238.1 | -
Sedoheptulose 1,7-bisphosphate D-glyceraldehyde-3-phosphate-lyase | Sedoheptulose 1,7-bisphosphate <-> Dihydroxyacetone phosphate + D-Erythrose 4-phosphate | cytosol | 4.1.2.13 | WP_027416590.1 | -
Transketolase | D-Erythrose 4-phosphate + D-Xylulose 5-phosphate <-> D-Fructose 6-phosphate + Glyceraldehyde 3-phosphate | cytosol | 2.2.1.1 | WP_027415468.1 | -
Transketolase | Alpha-D-Ribose 5-phosphate + D-Xylulose 5-phosphate <-> Glyceraldehyde 3-phosphate + Sedoheptulose 7-phosphate | cytosol | 2.2.1.1 | WP_027415468.1 | -
Phosphofructokinase (s7p) | ATP + Sedoheptulose 7-phosphate -> ADP + H+ + Sedoheptulose 1,7-bisphosphate | cytosol | 2.7.1.11 | WP_051330932.1 | -
Glucose 6-phosphate dehydrogenase | D-Glucose 6-phosphate + NADP+ <-> 6-phospho-D-glucono-1,5-lactone + H+ + NADPH | cytosol | 1.1.1.49 | WP_027417913.1 | -
Glucose 6 phosphate isomerase | D-Glucose 6-phosphate <-> Beta D glucose 6 phosphate | cytosol | 5.3.1.9 | WP_027416003.1 | -
Beta-D-Glucose-6-phosphate NADP+ 1-oxoreductase | NADP+ + Beta D glucose 6 phosphate -> 6-phospho-D-glucono-1,5-lactone + H+ + NADPH | cytosol | 1.1.1.49 | - | -
Phosphogluconate dehydrogenase | 6-Phospho-D-gluconate + NADP+ -> CO2 + NADPH + D-Ribulose 5-phosphate | cytosol | 1.1.1.44 | WP_027414700.1 or WP_027416002.1 | -
Ribulose 5-phosphate 3-epimerase | D-Ribulose 5-phosphate <-> D-Xylulose 5-phosphate | cytosol | 5.1.3.1 | WP_027414542.1 | -
Ribose-5-phosphate isomerase | Alpha-D-Ribose 5-phosphate <-> D-Ribulose 5-phosphate | cytosol | 5.3.1.6 | WP_027415224.1 | -

Genes: WP_027416736.1, WP_027416590.1, WP_027417913.1, WP_027416003.1, WP_027414700.1, WP_027416002.1, WP_051330932.1, WP_027414542.1, WP_027415224.1, WP_027415238.1, WP_027415468.1